A KEGG organism pathway
Organism: Haemophilus aegyptius (Prokaryotes > Bacteria > other Gammaproteobacteria > Haemophilus)
Genes are placed on KEGG's reference pathway by orthology. The organism may not use every step.

Reactions:
  L-Aspartate => 4-Phospho-L-aspartate. ATP + L-Aspartate <=> ADP + 4-Phospho-L-aspartate (R00480, EC 2.7.2.4). Catalysed by bifunctional aspartokinase / homoserine dehydrogenase 1: thrA (NCTC8502_02020).
  Pyruvate + L-Aspartate 4-semialdehyde => (2S,4S)-4-Hydroxy-2,3,4,5-tetrahydrodipicolinate. L-Aspartate 4-semialdehyde + Pyruvate <=> (2S,4S)-4-Hydroxy-2,3,4,5-tetrahydrodipicolinate + H2O (R10147, EC 4.3.3.7). Catalysed by 4-hydroxy-tetrahydrodipicolinate synthase: dapA (NCTC8502_00971).
  (2S,4S)-4-Hydroxy-2,3,4,5-tetrahydrodipicolinate => 2,3,4,5-Tetrahydrodipicolinate. 2,3,4,5-Tetrahydrodipicolinate + NAD+ + H2O <=> (2S,4S)-4-Hydroxy-2,3,4,5-tetrahydrodipicolinate + NADH + H+ (R04198, EC 1.17.1.8). Catalysed by 4-hydroxy-tetrahydrodipicolinate reductase: dapB (NCTC8502_01702).
  (2S,4S)-4-Hydroxy-2,3,4,5-tetrahydrodipicolinate => 2,3,4,5-Tetrahydrodipicolinate. 2,3,4,5-Tetrahydrodipicolinate + NADP+ + H2O <=> (2S,4S)-4-Hydroxy-2,3,4,5-tetrahydrodipicolinate + NADPH + H+ (R04199, EC 1.17.1.8). Catalysed by 4-hydroxy-tetrahydrodipicolinate reductase: dapB.

Other genes on the map:
  asd (NCTC8502_00455): aspartate-semialdehyde dehydrogenase, NAD(P)-binding [K00133; EC 1.2.1.11]

The pathway described above: Monobactam biosynthesis - Haemophilus aegyptius
KEGG pathway haeg00261
Class: Metabolism > Biosynthesis of other secondary metabolites
